AGORA2 Dorea longicatena ERR2230069: Reactions with no subsystem
Organism: Dorea longicatena ERR2230069
9 reactions and 9 genes.

- ADP [cytosol] + 4 H+ [extracellular space] + phosphate [cytosol] → ATP [cytosol] + H2O [cytosol] + 3 H+ [cytosol]. ATP synthase (four protons for one ATP) (EC 3.6.3.14), encoded by (ERR2230069.contigs.RAST.CDS.2808 or ERR2230069.contigs.RAST.CDS.2852) and unknown gene and ERR2230069.contigs.RAST.CDS.2806 and unknown genes and ERR2230069.contigs.RAST.CDS.2807 and unknown gene and ERR2230069.contigs.RAST.CDS.2804 and ERR2230069.contigs.RAST.CDS.2805.
- Dimethyl sulfoxide + Menaquinol 8 → Dimethyl sulfide + H2O + Menaquinone 8 in the cytosol. Dimethyl sulfoxide reductase (Menaquinol 8) (EC 1.8.5.3), encoded by ERR2230069.contigs.RAST.CDS.2830 and unknown genes.
- 0.0030965 10-Formyltetrahydrofolate + 0.0030965 2-Demethylmenaquinone 8 + 0.0030965 5-Methyltetrahydrofolate + 0.0030965 acyl carrier protein + 0.025011 Peptidoglycan polymer (n subunits) + 0.0030965 Adenosylcobalamin + 0.42793 L-alanine + 0.0030965 S-Adenosyl-L-methionine + 0.2467 L-arginine + 0.20083 L-asparagine + 0.20083 L-aspartate + 40.1102 ATP + 0.0030965 calcium(2+) + 0.0030965 Chloride + 0.010648 cardiolipin (tetraoctadecanoyl, n-C18:0) + 0.010648 cardiolipin (14-methyl-hexadecanoyl, anteiso-C17) + 0.010648 cardiolipin (15-methyl-hexadecanoyl, iso-C17) + 0.0030965 CoA + 0.0030965 Co2+ + 0.084104 CTP + 0.0030965 Cu2+ + 0.076147 L-cysteine + 0.018897 dATP + 0.013148 dCTP + 0.013148 dGTP + DNA replication + 0.018897 dTTP + 0.0030965 FAD + 0.0030965 Fe2+ + 0.0030965 Fe3+ + 0.21909 L-glutamine + 0.21909 L-glutamate + 0.50987 Glycine + 0.001806 glycerol teichoic acid (n=45), linked, unsubstituted + 0.001806 glycerol teichoic acid (n=45), linked, D-ala substituted + 0.001806 glycerol teichoic acid (n=45), linked, glucose substituted + 0.0030965 Reduced glutathione + 0.13541 GTP + 35.5403 H2O + 0.079264 L-histidine + 0.2418 L-isoleucine + 0.0030965 potassium + 0.37539 L-leucine + 0.28544 L-lysine + 0.1278 L-methionine + 0.0030965 magnesium + 0.0030965 Mn2+ + 0.0030965 Menaquinone 8 + 0.0030965 NAD+ + 0.0030965 NADP+ + 0.010648 phosphatidylethanolamine (dioctadecanoyl, n-C18:0) + 0.010648 Phosphatidylethanolamine (14-methyl-hexadecanoyl, anteiso-C17) + 0.010648 Phosphatidylethanolamine (15-methyl-hexadecanoyl, iso-C17) + 0.010648 Phosphatidylglycerol (dioctadecanoyl, n-C18:0) + 0.010648 Phosphatidylglycerol (14-methyl-hexadecanoyl, anteiso-C17) + 0.010648 Phosphatidylglycerol (15-methyl-hexadecanoyl, iso-C17) + 0.15452 L-phenylalanine + 0.0030965 Protoheme + 0.18435 L-proline + Protein biosynthesis + 0.0030965 Putrescine + 0.0030965 Pyridoxal 5-phosphate + 0.0030965 Ubiquinone-8 + 0.0030965 Riboflavin + RNA transcription + 0.17946 L-serine + 0.0030965 Siroheme + 0.0030965 sulfate + 0.0030965 Spermidine + 0.001885 minor teichoic acid (acetylgalactosamine glucose phosphate, n=30) + 0.0030965 5,6,7,8-Tetrahydrofolate + 0.0030965 Thiamine diphosphate + 0.21107 L-threonine + 0.047202 L-tryptophan + 0.12068 L-tyrosine + 0.025011 Undecaprenyl diphosphate + 0.090832 UTP + 0.35223 L-valine + 0.0030965 Zinc → 0.025011 Peptidoglycan polymer (n-1 subunits) + 40 ADP + 0.0030965 apoprotein + Produced biomass + 0.0030965 Cobinamide + 0.0030965 5,6-Dimethylbenzimidazole + 40 H+ + 39.9969 phosphate + 0.48461 Diphosphate in the cytosol. bio1, no gene assigned.
- 2-Demethylmenaquinol 8 + Dimethyl sulfoxide → 2-Demethylmenaquinone 8 + Dimethyl sulfide + H2O in the cytosol. Dimethyl sulfoxide reductase (Demethylmenaquinol 8) (EC 1.8.5.3), encoded by unknown genes and ERR2230069.contigs.RAST.CDS.2830.
- Reduced ferredoxin → Oxidized ferredoxin + Hydrogen in the cytosol. hydrogen:ferredoxin oxidoreductase (EC 1.12.7.2), no gene assigned.
- 2 H+ [cytosol] + Nitrate [cytosol] + Ubiquinol-8 [cytosol] → H2O [cytosol] + 2 H+ [extracellular space] + Nitrite [cytosol] + Ubiquinone-8 [cytosol]. Nitrate reductase (Ubiquinol-8) (EC 1.7.99.4), encoded by ERR2230069.contigs.RAST.CDS.2553 or (ERR2230069.contigs.RAST.CDS.1225 and unknown genes.
- 2 H+ [cytosol] + Menaquinol 8 [cytosol] + Nitrate [cytosol] → H2O [cytosol] + 2 H+ [extracellular space] + Menaquinone 8 [cytosol] + Nitrite [cytosol]. Nitrate reductase (Menaquinol-8) (EC 1.7.99.4), encoded by ERR2230069.contigs.RAST.CDS.2553.
- H+ + Menaquinol 8 + Trimethylamine N-oxide → H2O + Menaquinone 8 + trimethylamine in the cytosol. Trimethylamine N-oxide reductase (menaquinol 8) (EC 1.6.6.9), encoded by unknown genes and ERR2230069.contigs.RAST.CDS.2830.
- 2-Demethylmenaquinol 8 + H+ + Trimethylamine N-oxide → 2-Demethylmenaquinone 8 + H2O + trimethylamine in the cytosol. Trimethylamine N-oxide reductase (demethylmenaquinol 8) (EC 1.6.6.9), encoded by ERR2230069.contigs.RAST.CDS.2830 and unknown genes.

Genes: ERR2230069.contigs.RAST.CDS.2808, ERR2230069.contigs.RAST.CDS.2852, ERR2230069.contigs.RAST.CDS.2806, ERR2230069.contigs.RAST.CDS.2807, ERR2230069.contigs.RAST.CDS.2804, ERR2230069.contigs.RAST.CDS.2805, ERR2230069.contigs.RAST.CDS.2830, ERR2230069.contigs.RAST.CDS.2553, ERR2230069.contigs.RAST.CDS.1225